# Hepatitis C - Leptonychotes weddellii (Weddell seal)
KEGG pathway lww05160
Organism: Leptonychotes weddellii (Weddell seal) (Eukaryotes > Animals > Mammals > Carnivora)
Genes are placed on KEGG's reference pathway by orthology. The organism may not use every step.
Class: Human Diseases > Infectious disease: viral

Interactions and regulation (reference wiring, genes placed by orthology)
- Key: -> activation, -| inhibition, => induced expression, =| repressed expression, --- binding, -+- dissociation, ..> indirect effect, -/- lost interaction, ... state change.
- 2-5A -> OAS2/OAS1/OAS3; RNASEL
- RIGI -> MAVS
- MAVS -> CHUK/IKBKB/IKBKG (indirect effect)
- CHUK/IKBKB/IKBKG phosphorylates NFKBIA
- the complex of TBK1 + IKBKE -> IRF3/IRF7 (phosphorylation)
- IRF3/IRF7 => IFNB1 group (IFNB1, 102727550 [IFNA], 102747471 [IFNA], 102747757 [IFNA], 102748540 [IFNA], 102749740 [IFNA], 102750324 [IFNA]); IFNG; TNF; CXCL10
- NFKB1/RELA -+- NFKBIA
- NFKB1/RELA => TNF; CXCL10
- EIF2AK2 -> IFIT1B/102739322 [IFIT1]; EIF2S1
- EIF2AK2 -> CHUK/IKBKB/IKBKG (phosphorylation)
- IFIT1B/102739322 [IFIT1] -| EIF3E
- TLR3 -> TICAM1
- TICAM1 -> the complex of TRAF6 + RIPK1
- IFNB1 group -> the complex of IFNAR1 + 102750819 [IFNAR2]
- the complex of IFNAR1 + 102750819 [IFNAR2] --- JAK1/TYK2
- JAK1/TYK2 -> STAT1/STAT2 (phosphorylation)
- STAT1/STAT2 --- IRF9
- IRF9 => OAS2/OAS1/OAS3; EIF2AK2; IFIT1B/102739322 [IFIT1]; IRF7; MX1 group (MX1, MX2, 102729981 [MX], 102734798 [MX]); RSAD2
- SOCS3 -| STAT1/STAT2
- GRB2 --- SOS2/SOS1
- SOS2/SOS1 -> HRAS group (HRAS, KRAS, NRAS, 115936553 [HRAS])
- HRAS group -> BRAF/RAF1/ARAF
- BRAF/RAF1/ARAF -> MAP2K1/MAP2K2
- MAP2K1/MAP2K2 -> MAPK1/MAPK3 (phosphorylation)
- PIK3R2 group (PIK3R2, PIK3R3, PIK3R1, PIK3CB, PIK3CD, PIK3CA) -> Phosphatidylinositol-3,4,5-trisphosphate
- Phosphatidylinositol-3,4,5-trisphosphate -> AKT3/AKT2/AKT1 (phosphorylation)
- AKT3/AKT2/AKT1 -| GSK3B; BAD; CDKN1A (phosphorylation)
- GSK3B -| CTNNB1
- PPP2R1A group (PPP2R1A, PPP2R1B, PPP2R2D, PPP2R2C, PPP2R2A, PPP2CB) -| STAT1/STAT2 (indirect effect)
- PIAS1 -| STAT1/STAT2
- YWHAB group (YWHAB, YWHAZ, YWHAE, YWHAG, YWHAH) -| BRAF/RAF1/ARAF
- TNF -> TNFRSF1A
- TNFRSF1A --- TRADD
- TRADD -> TRAF2/102736169 [TRAF2]; FADD
- TRAF2/102736169 [TRAF2] -> CHUK/IKBKB/IKBKG (indirect effect)
- CHUK/IKBKB/IKBKG -> NFKBIA
- FADD -> CASP8
- CASP8 -> BID; CASP3
- BID -> BAX; BAK1
- BAK1 -> CYCS/102725978 [CYC]/102726669 [CYC]
- CYCS/102725978 [CYC]/102726669 [CYC] -> CASP9
- CASP9 -> CASP3
- BAX -> CYCS/102725978 [CYC]/102726669 [CYC]
- TP53 => CDKN1A
- CDKN1A -| CDK2/CDK4/CDK6
- CDK2/CDK4/CDK6 -> RB1
- RB1 -+- E2F1/E2F2/E2F3
- PSME3 -> the complex of RXRA + NR1H3
- the complex of RXRA + NR1H3 => CCND1; CDK4; MYC
- the complex of RXRA + PPARA => CCND1; CDK4; MYC
- 102745146 [TNFSF6] -> FAS
- FAS -> FADD
- CFLAR -| CASP8
- APAF1 --- CASP9

Genes
- PIK3CB (102738988): phosphatidylinositol 4,5-bisphosphate 3-kinase catalytic subunit beta isoform isoform X1 [K00922; EC 2.7.1.153]
- PIK3CD (102743753): phosphatidylinositol 4,5-bisphosphate 3-kinase catalytic subunit delta isoform isoform X4 [K00922; EC 2.7.1.153]
- PIK3CA (102749194): phosphatidylinositol 4,5-bisphosphate 3-kinase catalytic subunit alpha isoform [K00922; EC 2.7.1.153]
- RNASEL (102728083): LOW QUALITY PROTEIN: 2-5A-dependent ribonuclease [K01165]
- APAF1 (102729908): apoptotic protease-activating factor 1 [K02084]
- CDK4 (102746891): cyclin-dependent kinase 4 isoform X1 [K02089; EC 2.7.11.22]
- CDK6 (102737670): cyclin-dependent kinase 6 [K02091; EC 2.7.11.22]
- CTNNB1 (102750710): catenin beta 1 [K02105]
- BAD (102728568): bcl2-associated agonist of cell death [K02158]
- BAX (102729504): apoptosis regulator BAX-like isoform X1 [K02159]
- CASP3 (102735000): caspase-3 isoform X1 [K02187; EC 3.4.22.56]
- CDK2 (102732832): cyclin-dependent kinase 2 isoform X1 [K02206; EC 2.7.11.22]
- FADD (102737084): FAS-associated death domain protein [K02373]
- NFKB1 (102732435): nuclear factor NF-kappa-B p105 subunit-like [K02580]
- PIK3R2 (102726443): phosphatidylinositol 3-kinase regulatory subunit beta [K02649]
- PIK3R3 (102728383): phosphoinositide-3-kinase regulatory subunit alpha/beta/delta [K02649]
- PIK3R1 (102751021): phosphatidylinositol 3-kinase regulatory subunit alpha isoform X1 [K02649]
- HRAS (102735541): GTPase HRas [K02833]
- 115936553: GTPase HRas [K02833]
- RIPK1 (102727515): receptor-interacting serine/threonine-protein kinase 1 [K02861; EC 2.7.11.1]
- GSK3B (102742516): glycogen synthase kinase-3 beta isoform X1 [K03083; EC 2.7.11.26]
- SOS2 (102741455): son of sevenless homolog 2 [K03099]
- SOS1 (102745822): LOW QUALITY PROTEIN: son of sevenless homolog 1 [K03099]
- TNF (102743506): tumor necrosis factor [K03156]
- TNFRSF1A (102739000): tumor necrosis factor receptor superfamily member 1A [K03158]
- TRADD (102750365): tumor necrosis factor receptor type 1-associated DEATH domain protein isoform X1 [K03171]
- 102736169: TNF receptor-associated factor 2-like [K03173; EC 2.3.2.27]
- TRAF2 (102738552): TNF receptor-associated factor 2-like [K03173; EC 2.3.2.27]
- TRAF6 (102728739): TNF receptor-associated factor 6 [K03175; EC 2.3.2.27]
- EIF2S1 (102735186): eukaryotic translation initiation factor 2 subunit 1 [K03237]
- EIF3E (102730253): eukaryotic translation initiation factor 3 subunit E [K03250]
- PPP2R1A (102732031): serine/threonine-protein phosphatase 2A 65 kDa regulatory subunit A alpha isoform isoform X1 [K03456]
- PPP2R1B (102748566): serine/threonine-protein phosphatase 2A 65 kDa regulatory subunit A beta isoform isoform X1 [K03456]
- PPP2R2D (102730629): serine/threonine-protein phosphatase 2A 55 kDa regulatory subunit B delta isoform [K04354]
- PPP2R2C (102731291): protein phosphatase 2, regulatory subunit B, gamma [K04354]
- PPP2R2A (102732583): serine/threonine-protein phosphatase 2A 55 kDa regulatory subunit B alpha isoform isoform X1 [K04354]
- EGF (102742915): pro-epidermal growth factor isoform X1 [K04357]
- GRB2 (102743972): growth factor receptor-bound protein 2 [K04364]
- BRAF (102748850): serine/threonine-protein kinase B-raf isoform X1 [K04365; EC 2.7.11.1]
- RAF1 (102726914): RAF proto-oncogene serine/threonine-protein kinase isoform X1 [K04366; EC 2.7.11.1]
- MAP2K1 (102750302): dual specificity mitogen-activated protein kinase kinase 1 [K04368; EC 2.7.12.2]
- MAP2K2 (102745982): dual specificity mitogen-activated protein kinase kinase 2 [K04369; EC 2.7.12.2]
- MAPK1 (102727849): mitogen-activated protein kinase 1 [K04371; EC 2.7.11.24]
- MAPK3 (102730012): mitogen-activated protein kinase 3 [K04371; EC 2.7.11.24]
- MYC (102739954): myc proto-oncogene protein isoform X1 [K04377]
- PPP2CB (102741460): serine/threonine-protein phosphatase 2A catalytic subunit beta isoform [K04382; EC 3.1.3.16]
- 102745146: tumor necrosis factor ligand superfamily member 6-like [K04389]
- FAS (102738718): tumor necrosis factor receptor superfamily member 6 [K04390]
- CASP8 (102733039): caspase-8 [K04398; EC 3.4.22.61]
- CASP9 (102725545): caspase-9-like [K04399; EC 3.4.22.62]
- TP53 (102726420): cellular tumor antigen p53 [K04451]
- AKT3 (102734291): RAC-gamma serine/threonine-protein kinase isoform X1 [K04456; EC 2.7.11.1]
- AKT2 (102747309): RAC-beta serine/threonine-protein kinase isoform X1 [K04456; EC 2.7.11.1]
- AKT1 (102749871): RAC-alpha serine/threonine-protein kinase isoform X2 [K04456; EC 2.7.11.1]
- CHUK (102728853): inhibitor of nuclear factor kappa-B kinase subunit alpha isoform X1 [K04467; EC 2.7.11.10]
- CCND1 (102747216): G1/S-specific cyclin-D1 [K04503]
- IFNG (102733689): interferon gamma [K04687]
- STAT3 (102748936): signal transducer and activator of transcription 3 [K04692]
- IRF9 (102750742): interferon regulatory factor 9 isoform X1 [K04693]
- SOCS3 (102740887): suppressor of cytokine signaling 3 [K04696]
- PIAS1 (102730104): E3 SUMO-protein ligase PIAS1 [K04706; EC 2.3.2.-]
- CFLAR (102745394): CASP8 and FADD-like apoptosis regulator [K04724]
- BID (115943885): BH3 interacting domain death agonist [K04726]
- NFKBIA (102725682): NF-kappa-B inhibitor alpha [K04734]
- RELA (102739707): transcription factor p65 [K04735]
- IFNAR1 (102734634): interferon alpha/beta receptor 1 [K05130]
- 102750819: interferon alpha/beta receptor 2-like [K05131]
- TLR3 (102725831): toll-like receptor 3 isoform X1 [K05401]
- TBK1 (102749350): serine/threonine-protein kinase TBK1 [K05410; EC 2.7.11.10]
- IRF3 (102732139): interferon regulatory factor 3 isoform X1 [K05411]
- 102727550: interferon alpha-1/2-like [K05414]
- 102747471: interferon alpha-1/2-like [K05414]
- 102747757: interferon alpha-1/2-like [K05414]
- 102748540: LOW QUALITY PROTEIN: interferon alpha-14 [K05414]
- 102749740: LOW QUALITY PROTEIN: interferon alpha-2-like [K05414]
- 102750324: interferon alpha-2-like [K05414]
- IFNB1 (102748842): interferon beta [K05415]
- TICAM1 (102737118): TIR domain-containing adapter molecule 1 [K05842]
- CLDN2 (102726825): claudin-2 [K06087]
- CLDN8 (102727511): claudin-8 [K06087]
- CLDN23 (102728451): claudin-23 [K06087]
- CLDN14 (102729275): claudin-14 [K06087]
- CLDN4 (102729812): claudin-4 [K06087]
- CLDN12 (102730033): claudin-12 isoform X1 [K06087]
- CLDN9 (102730434): claudin-9 [K06087]
- CLDN6 (102730737): claudin-6 [K06087]
- CLDN1 (102731579): claudin-1 [K06087]
- CLDN16 (102731890): claudin-16 [K06087]
- CLDN34 (102733200): claudin-34 [K06087]
- CLDN15 (102735464): claudin-15 isoform X1 [K06087]
- CLDN7 (102735574): claudin-7 [K06087]
- CLDN19 (102741945): claudin-19 [K06087]
- CLDN25 (102742388): putative claudin-25 [K06087]
- CLDN22 (102743679): claudin-22 [K06087]
- CLDN10 (102743702): claudin-10 isoform X1 [K06087]
- CLDN17 (102743809): claudin-17 [K06087]
- CLDN24 (102743992): putative claudin-24 [K06087]
- CLDN20 (102747893): claudin-20 [K06087]
- CLDN18 (102747915): claudin-18 isoform X1 [K06087]
- CLDN11 (102749272): claudin-11 [K06087]
- CLDN5 (102749713): LOW QUALITY PROTEIN: claudin-5 [K06087]
- OCLN (102740496): occludin [K06088]
- CD81 (102738687): CD81 antigen isoform X1 [K06508]
- RB1 (102737296): retinoblastoma-associated protein [K06618]
- E2F3 (102736623): transcription factor E2F3 isoform X1 [K06620]
- CDKN1A (102737261): cyclin-dependent kinase inhibitor 1 [K06625]
- YWHAE (102750756): 14-3-3 protein epsilon isoform X1 [K06630]
- PSME3 (102746692): proteasome activator subunit 3 (PA28 gamma) [K06698]
- IKBKB (102750184): inhibitor of nuclear factor kappa-B kinase subunit beta isoform X2 [K07209; EC 2.7.11.10]
- IKBKG (102742694): NF-kappa-B essential modulator [K07210]
- IKBKE (102748381): inhibitor of nuclear factor kappa-B kinase subunit epsilon [K07211; EC 2.7.11.10]
- PPARA (102742943): peroxisome proliferator-activated receptor alpha [K07294]
- KRAS (102727145): GTPase KRas [K07827]
- NRAS (102746431): GTPase NRas [K07828]
- RXRA (102744481): retinoic acid receptor RXR-alpha [K08524]
- NR1H3 (102739263): liver X receptor alpha [K08536]
- 102725978: cytochrome c [K08738]
- 102726669: cytochrome c [K08738]
- CYCS (102750923): cytochrome c [K08738]
- ARAF (102736249): serine/threonine-protein kinase A-Raf [K08845; EC 2.7.11.1]
- E2F2 (102749663): transcription factor E2F2 [K09389]
- IRF7 (102737602): interferon regulatory factor 7 isoform X3 [K09447]
- JAK1 (102736730): tyrosine-protein kinase JAK1 [K11217; EC 2.7.10.2]
- TYK2 (102749508): non-receptor tyrosine-protein kinase TYK2 [K11219; EC 2.7.10.2]
- STAT1 (102731818): signal transducer and activator of transcription 1-alpha/beta [K11220]
- STAT2 (102739614): signal transducer and activator of transcription 2 isoform X1 [K11221]
- LDLR (102726532): low-density lipoprotein receptor [K12473]
- RIGI (102746318): probable ATP-dependent RNA helicase DDX58 [K12646; EC 5.6.2.6]
- MAVS (102727031): LOW QUALITY PROTEIN: mitochondrial antiviral-signaling protein [K12648]
- CXCL10 (102740919): C-X-C motif chemokine 10 [K12671]
- SCARB1 (102742812): scavenger receptor class B member 1 isoform X1 [K13885]
- BAK1 (102731986): bcl-2 homologous antagonist/killer [K14021]
- OAS2 (102731487): LOW QUALITY PROTEIN: 2'-5'-oligoadenylate synthase 2 [K14216; EC 2.7.7.84]
- OAS1 (102731794): 2'-5'-oligoadenylate synthase 1 [K14216; EC 2.7.7.84]
- OAS3 (102733293): LOW QUALITY PROTEIN: 2'-5'-oligoadenylate synthase 3 [K14216; EC 2.7.7.84]
- 102739322: interferon-induced protein with tetratricopeptide repeats 1 [K14217]
- IFIT1B (102739916): interferon-induced protein with tetratricopeptide repeats 1 [K14217]
- 102729981: interferon-induced GTP-binding protein Mx2-like [K14754]
- MX1 (102730286): interferon-induced GTP-binding protein Mx1-like [K14754]
- 102734798: interferon-induced GTP-binding protein Mx1 [K14754]
- MX2 (102735693): interferon-induced GTP-binding protein Mx2 [K14754]
- RSAD2 (102748192): radical S-adenosyl methionine domain-containing protein 2 [K15045]
- EIF2AK2 (102731171): interferon-induced, double-stranded RNA-activated protein kinase isoform X1 [K16195; EC 2.7.11.1]
- YWHAB (102736059): 14-3-3 protein beta/alpha [K16197]
- YWHAZ (102742022): 14-3-3 protein zeta/delta [K16197]
- YWHAG (102729432): 14-3-3 protein gamma [K16198]
- YWHAH (102736014): 14-3-3 protein eta [K16198]
- E2F1 (102743808): transcription factor E2F1 [K17454]
